# Solute transport > primary active transport > V-type ATPase complex > peripheral V1 subcomplex

Organism: Vanilla planifolia
Source: MapMan bin assignment (PLAZA 5.0)

Solute transport > primary active transport > V-type ATPase complex > peripheral V1 subcomplex > subunit A (1):
- HPP92_010142

Solute transport > primary active transport > V-type ATPase complex > peripheral V1 subcomplex > subunit B (1):
HPP92_019657

Solute transport > primary active transport > V-type ATPase complex > peripheral V1 subcomplex > subunit C (1):
HPP92_022913

Solute transport > primary active transport > V-type ATPase complex > peripheral V1 subcomplex > subunit D (3):
HPP92_016375 HPP92_004237 HPP92_004259

Solute transport > primary active transport > V-type ATPase complex > peripheral V1 subcomplex > subunit E (3):
HPP92_005212, HPP92_005213, HPP92_005222

Solute transport > primary active transport > V-type ATPase complex > peripheral V1 subcomplex > subunit F (2):
- HPP92_001854
- HPP92_018775

Solute transport > primary active transport > V-type ATPase complex > peripheral V1 subcomplex > subunit G (2):
- HPP92_021864
- HPP92_021449

Solute transport > primary active transport > V-type ATPase complex > peripheral V1 subcomplex > subunit H (1):
- HPP92_007347

Identifier: 24.1.1.2
Parent bin: Solute transport > primary active transport > V-type ATPase complex
Child terms with annotated genes: Solute transport > primary active transport > V-type ATPase complex > peripheral V1 subcomplex > subunit A (1); Solute transport > primary active transport > V-type ATPase complex > peripheral V1 subcomplex > subunit B (1); Solute transport > primary active transport > V-type ATPase complex > peripheral V1 subcomplex > subunit C (1); Solute transport > primary active transport > V-type ATPase complex > peripheral V1 subcomplex > subunit D (3); Solute transport > primary active transport > V-type ATPase complex > peripheral V1 subcomplex > subunit E (3); Solute transport > primary active transport > V-type ATPase complex > peripheral V1 subcomplex > subunit F (2); Solute transport > primary active transport > V-type ATPase complex > peripheral V1 subcomplex > subunit G (2); Solute transport > primary active transport > V-type ATPase complex > peripheral V1 subcomplex > subunit H (1)
